One subsystem of AGORA2 Neisseria lactamica ATCC 23970, a genome-scale metabolic model of Neisseria lactamica ATCC 23970, version 2.01: 4 reactions and 2 genes.
Reactions are grouped by the subsystem they have in other AGORA2 strains.

- 4-Aminobutanal + Water + Nicotinamide adenine dinucleotide => 4-Aminobutanoate + 2 proton + Nicotinamide adenine dinucleotide - reduced in the cytoplasm. Aminobutyraldehyde Dehydrogenase (EC 1.2.1.-, 1.2.1.19, 1.2.1.3), encoded by NEILACOT_RS00075. Rhea 19108; KEGG R02549; MetaNetX MNXR95191.
- 4-Aminobutanal + Water + Nicotinamide adenine dinucleotide phosphate <=> 4-Aminobutanoate + 2 proton + Nicotinamide adenine dinucleotide phosphate - reduced in the cytoplasm. 4-Aminobutyraldehyde:nad[c]+ oxidoreductase (EC 1.2.1.3), encoded by NEILACOT_RS00075. MetaNetX MNXR14923.
- L-aspartate + proton => beta-alanine + Carbon dioxide in the cytoplasm. Aspartate 1-Decarboxylase (EC 4.1.1.11, 4.1.1.15), encoded by NEILACOT_RS03800. Rhea 19500; KEGG R00489; MetaNetX MNXR96077.
- beta-Aminopropion aldehyde + Water + Nicotinamide adenine dinucleotide => beta-alanine + 2 proton + Nicotinamide adenine dinucleotide - reduced in the cytoplasm. Beta-Aminopropion Aldehyde:NAD+ Oxidoreductase, encoded by NEILACOT_RS00075. MetaNetX MNXR95891.

Subsystem: Beta-alanine metabolism